A KEGG organism pathway
Organism: Floricoccus penangensis (Prokaryotes > Bacteria > Bacilli > Floricoccus)
Projected from a reference pathway through KEGG orthologs, so not all of it need apply to this organism.
Only part of this genome's gene assignments is listed here.

Reactions:
  Acrylamide => Acrylic acid. Acrylic acid + Ammonia <=> Acrylamide + H2O (R05551, EC 3.5.1.4). Catalysed by amidase: KIW23_06215.
  2-Phenylacetamide => Phenylacetic acid. 2-Phenylacetamide + H2O <=> Phenylacetic acid + Ammonia (R02540, EC 3.5.1.4). Catalysed by amidase: KIW23_06215.

Name of this pathway: Styrene degradation - Floricoccus penangensis
KEGG pathway fpen00643
Class: Metabolism > Xenobiotics biodegradation and metabolism
